# Cyanoamino acid metabolism - Bacillus atrophaeus
KEGG pathway bae00460
Organism: Bacillus atrophaeus (Prokaryotes > Bacteria > Bacilli > Bacillus)
Derived from the reference map by orthology, which does not show that the pathway is active here.
Class: Metabolism > Metabolism of other amino acids

[Reactions]
  L-Asparagine => L-Aspartate. L-Asparagine + H2O <=> L-Aspartate + Ammonia (R00485, EC 3.5.1.1). Catalysed by L-asparaginase: BATR1942_10075.
  3-Cyano-L-alanine => gamma-Glutamyl-beta-cyanoalanine. 3-Cyano-L-alanine + L-Glutamate <=> gamma-Glutamyl-beta-cyanoalanine + H2O (R03970, EC 2.3.2.2). Catalysed by gamma-glutamyltranspeptidase / glutathione hydrolase: BATR1942_07295.
  3-Aminopropiononitrile => gamma-Glutamyl-beta-aminopropiononitrile. 3-Aminopropiononitrile + L-Glutamate <=> gamma-Glutamyl-beta-aminopropiononitrile + H2O (R03971, EC 2.3.2.2). Catalysed by gamma-glutamyltranspeptidase / glutathione hydrolase: BATR1942_07295.
  Glycine <=> L-Serine. 5,10-Methylenetetrahydrofolate + Glycine + H2O <=> Tetrahydrofolate + L-Serine (R00945, EC 2.1.2.1). Catalysed by glycine hydroxymethyltransferase: glyA (BATR1942_16410).
